MapMan bin: Cellular respiration > oxidative phosphorylation > alternative NAD(P)H dehydrogenase activities > alternative oxidase (AOx)
Species: Lotus japonicus
Database: MapMan bin assignment (MapMan store resource 543)
Identifier: 2.4.2.2
Parent bin: Cellular respiration > oxidative phosphorylation > alternative NAD(P)H dehydrogenase activities

Genes assigned to this bin (3):
- lotjagi2g1v0344500
- lotjagi4g1v0035000
- lotjagi4g1v0034900
